Organism: Arenaria interpres. Proteins placed by automatic annotation (unreviewed entries).

Other members. Genes: Uba3 (AREINT_R01681, A0A7L0HBP4), Nae1 (AREINT_R06210, A0A7L0ICM3)

Pathway: protein neddylation (protein modification) in Arenaria interpres.
